Poly(ribitol phosphate) teichoic acid biosynthesis in Abiotrophia defectiva ATCC 49176

Class: Cell wall biogenesis. Proteins placed by automatic annotation (unreviewed entries).

Member: D-ribitol-5-phosphate cytidylyltransferase (EC 2.7.7.40). Genes: tarI (GCWU000182_000023, W1Q550)
  D-ribitol 5-phosphate + CTP + H(+) = CDP-L-ribitol + diphosphate [RHEA:12456]
